Two-component system - Pseudomonas salmasensis
KEGG pathway psam02020
Organism: Pseudomonas salmasensis (Prokaryotes > Bacteria > other Gammaproteobacteria > Pseudomonas)
Projected from a reference pathway through KEGG orthologs, so not all of it need apply to this organism.
Only part of this genome's gene assignments is listed here.
Class: Environmental Information Processing > Signal transduction

Interactions and regulation (reference wiring, genes placed by orthology):
* Orthophosphate is linked to phoR (relation type not given).
* phoR activates phoB by phosphorylation.
* Magnesium cation is linked to HU731_008705 [phoQ] (relation type not given).
* Polymyxin B is linked to HU731_008705 [phoQ] (relation type not given).
* Potassium cation is linked to HU731_017400 [envZ] (relation type not given).
* HU731_017400 [envZ] activates ompR by phosphorylation.
* creC activates creB by phosphorylation.
* csrA induces expression of HU731_004210 [barA].
* HU731_004210 [barA] activates uvrY by phosphorylation.
* Copper is linked to HU731_005890 [cusS] group (HU731_005890 [cusS], HU731_019515 [cusS], HU731_020850 [cusS], HU731_023680 [cusS]) (relation type not given).
* L-Noradrenaline/L-Adrenaline activates HU731_006960 [qseC].
* Potassium cation activates HU731_024350 [kdpD].
* Nitrogen is linked to glnL (relation type not given).
* glnL activates ntrC by phosphorylation.
* ntrC induces expression of glnA group (glnA, HU731_000045 [glnA], HU731_014595 [glnA], HU731_014605 [glnA], HU731_023380 [glnA], HU731_027330 [glnA]).
* Succinate/(S)-Malate/L-Aspartate is linked to HU731_009990 [dctB]/HU731_017520 [dctB] (relation type not given).
* HU731_016505 [kinB] activates algB by phosphorylation.
* algB induces expression of HU731_021005 [algD].
* L-Noradrenaline/L-Adrenaline is linked to HU731_006960 [qseC] (relation type not given).
* The complex of HU731_007125 [cheA] + HU731_003210 [mcp]/HU731_025870 [mcp] activates HU731_001480 [cheB] group (HU731_001480 [cheB], HU731_007120 [cheB], HU731_026785 [cheB], HU731_026110 [cheBR]) by phosphorylation.
* HU731_001480 [cheB] group inhibits HU731_003210 [mcp]/HU731_025870 [mcp] by demethylation.
* cheR/HU731_001475 [cheR]/HU731_026110 [cheBR] activates HU731_003210 [mcp]/HU731_025870 [mcp] by methylation.
* Colistin (INN)/Polymyxin B (INN) is linked to HU731_001120 [parS] (relation type not given).
* HU731_022070 [wspA] activates HU731_022100 [wspR] and HU731_022095 [wspF] by phosphorylation.
* HU731_022095 [wspF] inhibits HU731_022070 [wspA] by demethylation.
* HU731_022100 [wspR] is linked to 3',5'-Cyclic diGMP (relation type not given).
* Fe-enterobactin is linked to HU731_004200 [pfeS] (relation type not given).
* HU731_022080 [wspC] activates HU731_022070 [wspA] by methylation.
* HU731_007295 [flrA] induces expression of HU731_007290 [flrB].
* HU731_007290 [flrB] activates HU731_007285 [flrC] by phosphorylation.
* HU731_020510 [rpoN] induces expression of HU731_007290 [flrB].
* HU731_020510 [rpoN] induces expression of HU731_021715 [aauS].
* L-Glutamate is linked to HU731_021715 [aauS] (relation type not given).
* flgM inhibits HU731_007140 [fliA].

Genes:
* HU731_021005: nucleotide sugar dehydrogenase [K00066; EC 1.1.1.132]
* ccoN (HU731_007850): cytochrome-c oxidase, cbb3-type subunit I [K00404; EC 7.1.1.9]
* ccoN (HU731_007870): cytochrome-c oxidase, cbb3-type subunit I [K00404; EC 7.1.1.9]
* ccoO (HU731_007855): cytochrome c oxidase cbb3-type subunit II [K00405]
* ccoO (HU731_007875): cytochrome c oxidase cbb3-type subunit II [K00405]
* ccoP (HU731_007865): cytochrome c oxidase cbb3-type subunit III [K00406]
* ccoP (HU731_007885): cytochrome c oxidase cbb3-type subunit III [K00406]
* petA (HU731_020325): ubiquinol-cytochrome c reductase iron-sulfur subunit [K00411; EC 7.1.1.8]
* HU731_011800: cytochrome ubiquinol oxidase subunit I [K00425; EC 7.1.1.7]
* cydB (HU731_011795): cytochrome d ubiquinol oxidase subunit II [K00426; EC 7.1.1.7]
* HU731_001475: protein-glutamate O-methyltransferase CheR [K00575; EC 2.1.1.80]
* cheR (HU731_008765): protein-glutamate O-methyltransferase CheR [K00575; EC 2.1.1.80]
* HU731_000905: acetyl-CoA C-acetyltransferase [K00626; EC 2.3.1.9]
* HU731_001525: acetyl-CoA C-acyltransferase [K00626; EC 2.3.1.9]
* HU731_008415: acetyl-CoA C-acetyltransferase [K00626; EC 2.3.1.9]
* HU731_019275: acetyl-CoA C-acetyltransferase [K00626; EC 2.3.1.9]
* HU731_027395: acetyl-CoA C-acetyltransferase [K00626; EC 2.3.1.9]
* HU731_027540: acetyl-CoA acetyltransferase [K00626; EC 2.3.1.9]
* HU731_026165: glycoside hydrolase family 68 protein [K00692; EC 2.4.1.10]
* HU731_022310: [protein-PII] uridylyltransferase [K00990; EC 2.7.7.59]
* HU731_020105: alkaline phosphatase D family protein [K01113; EC 3.1.3.1]
* HU731_025295: alkaline phosphatase D family protein [K01113; EC 3.1.3.1]
* glsB (HU731_003605): glutaminase B [K01425; EC 3.5.1.2]
* HU731_002765: beta-lactamase [K01467; EC 3.5.2.6]
* kdpF (HU731_024330): potassium-transporting ATPase KdpF subunit [K01545]
* kdpA (HU731_024335): potassium-transporting ATPase potassium-binding subunit [K01546]
* kdpB (HU731_024340): potassium-transporting ATPase subunit KdpB [K01547; EC 7.2.2.6]
* kdpC (HU731_024345): potassium-transporting ATPase KdpC subunit [K01548]
* HU731_000045: glutamine synthetase family protein [K01915; EC 6.3.1.2]
* HU731_014595: glutamine synthetase family protein [K01915; EC 6.3.1.2]
* HU731_014605: glutamine synthetase family protein [K01915; EC 6.3.1.2]
* glnA (HU731_017795): type I glutamate--ammonia ligase [K01915; EC 6.3.1.2]
* HU731_023380: glutamine synthetase family protein [K01915; EC 6.3.1.2]
* HU731_027330: glutamine synthetase family protein [K01915; EC 6.3.1.2]
* pstS (HU731_002290): phosphate ABC transporter substrate-binding protein PstS [K02040]
* HU731_004695: phosphate ABC transporter substrate-binding/OmpA family protein [K02040]
* HU731_015540: phosphate ABC transporter substrate-binding protein PstS [K02040]
* HU731_016395: COX15/CtaA family protein [K02259; EC 1.17.99.9]
* cpaB (HU731_019240): pilus assembly protein CpaB [K02279]
* HU731_019225: CpaF family protein [K02283; EC 7.4.2.8]
* dnaA (HU731_016085): chromosomal replication initiator protein [K02313]
* flgM (HU731_008780): negative regulator of flagellin synthesis FlgM [K02398]
* HU731_007140: RNA polymerase sigma factor FliA [K02405]
* HU731_007320: flagellin [K02406]
* HU731_007115: flagellar motor protein [K02556]
* motA (HU731_018560): flagellar motor stator protein MotA [K02556]
* pilG (HU731_013890): twitching motility two-component system response regulator PilG [K02657]
* pilH (HU731_013885): twitching motility two-component system response regulator PilH [K02658]
* HU731_020510: RNA polymerase factor sigma-54 [K03092]
* HU731_003210: methyl-accepting chemotaxis protein [K03406]
* HU731_025870: cache domain-containing protein [K03406]
* HU731_007125: chemotaxis protein CheA [K03407; EC 2.7.13.3]
* HU731_001480: chemotaxis protein CheB [K03412; EC 3.1.1.61, 3.5.1.44]
* HU731_007120: chemotaxis response regulator protein-glutamate methylesterase [K03412; EC 3.1.1.61, 3.5.1.44]
* HU731_026785: hypothetical protein [K03412; EC 3.1.1.61, 3.5.1.44]
* csrA (HU731_005860): carbon storage regulator [K03563]
* csrA (HU731_006705): carbon storage regulator [K03563]
* csrA (HU731_008910): carbon storage regulator [K03563]
* HU731_023180: DegQ family serine endoprotease [K04771; EC 3.4.21.107]
* HU731_005840: asparaginase [K05597; EC 3.5.1.38]
* uraH (HU731_006850): hydroxyisourate hydrolase [K07127; EC 3.5.2.17]
* uraH (HU731_017125): hydroxyisourate hydrolase [K07127; EC 3.5.2.17]
* msrP (HU731_011270): methionine sulfoxide reductase catalytic subunit [K07147; EC 1.8.-.-]
* HU731_016765: FecR domain-containing protein [K07165]
* HU731_022975: FecR domain-containing protein [K07165]
* HU731_025710: FecR domain-containing protein [K07165]
* HU731_002010: fimbrial biogenesis outer membrane usher protein [K07347]
* HU731_004790: fimbria/pilus outer membrane usher protein [K07347]
* HU731_028140: fimbrial biogenesis outer membrane usher protein [K07347]
* phoR (HU731_015505): phosphate regulon sensor histidine kinase PhoR [K07636; EC 2.7.13.3]
* HU731_008705: histidine kinase [K07637; EC 2.7.13.3]
* HU731_017400: HAMP domain-containing protein [K07638; EC 2.7.13.3]
* HU731_008725: HAMP domain-containing protein [K07639; EC 2.7.13.3]
* creC (HU731_013305): two-component system sensor histidine kinase CreC [K07641; EC 2.7.13.3]
* HU731_005890: heavy metal sensor histidine kinase [K07644; EC 2.7.13.3]
* HU731_019515: heavy metal sensor histidine kinase [K07644; EC 2.7.13.3]
* HU731_020850: heavy metal sensor histidine kinase [K07644; EC 2.7.13.3]
* HU731_023680: heavy metal sensor histidine kinase [K07644; EC 2.7.13.3]
* HU731_006960: sensor histidine kinase N-terminal domain-containing protein [K07645; EC 2.7.13.3]
* HU731_024350: sensor histidine kinase KdpD [K07646; EC 2.7.13.3]
* HU731_023135: sensor histidine kinase [K07649; EC 2.7.13.3]
* phoB (HU731_015500): two-component system, OmpR family, phosphate regulon response regulator PhoB [K07657]
* ompR (HU731_017395): two-component system, OmpR family, phosphate regulon response regulator OmpR [K07659]
* creB (HU731_013310): two-component system, OmpR family, catabolic regulation response regulator CreB [K07663]
* HU731_004210: response regulator [K07678; EC 2.7.13.3]
* HU731_010245: transporter substrate-binding domain-containing protein [K07679; EC 2.7.13.3]
* HU731_024630: transporter substrate-binding domain-containing protein [K07679; EC 2.7.13.3]
* HU731_026000: transporter substrate-binding domain-containing protein [K07679; EC 2.7.13.3]
* HU731_027250: transporter substrate-binding domain-containing protein [K07679; EC 2.7.13.3]
* HU731_028155: transporter substrate-binding domain-containing protein [K07679; EC 2.7.13.3]
* uvrY (HU731_027215): two-component system, NarL family, invasion response regulator UvrY [K07689]
* glnL (HU731_017785): nitrogen regulation protein NR(II) [K07708; EC 2.7.13.3]
* ntrC (HU731_017780): two-component system, NtrC family, nitrogen regulation response regulator GlnG [K07712]
* HU731_002975: MdtB/MuxB family multidrug efflux RND transporter permease subunit [K07788]
* HU731_002970: efflux RND transporter permease subunit [K07789]
* HU731_023110: tripartite tricarboxylate transporter permease [K07793]
* HU731_023115: tripartite tricarboxylate transporter TctB family protein [K07794]
* HU731_023120: tripartite tricarboxylate transporter substrate binding protein [K07795]
* HU731_002980: MdtA/MuxA family multidrug efflux RND transporter periplasmic adaptor subunit [K07799]
* HU731_021735: glutamate/aspartate ABC transporter substrate-binding protein [K10001]
* HU731_021725: ABC transporter permease subunit [K10002]
* HU731_021730: amino acid ABC transporter permease [K10003]
* HU731_021720: amino acid ABC transporter ATP-binding protein [K10004; EC 7.4.2.1]
* HU731_009990: sensor histidine kinase [K10125; EC 2.7.13.3]
* HU731_017520: sensor histidine kinase [K10125; EC 2.7.13.3]
* HU731_017020: Crp/Fnr family transcriptional regulator [K10914]
* HU731_007295: sigma-54 dependent transcriptional regulator [K10941]
* HU731_007290: PAS domain-containing protein [K10942; EC 2.7.13.3]
* HU731_007285: sigma-54 dependent transcriptional regulator [K10943]
* HU731_001030: C4-dicarboxylate transporter DctA [K11103]
* HU731_008695: dicarboxylate/amino acid:cation symporter [K11103]
* HU731_010770: GAF domain-containing protein [K11354; EC 2.7.13.3]
* HU731_016505: PAS domain-containing protein [K11383; EC 2.7.13.3]
* algB (HU731_016510): two-component system, NtrC family, response regulator AlgB [K11384]
* HU731_022100: PleD family two-component system response regulator [K11444; EC 2.7.7.65]
* HU731_001160: TRAP transporter substrate-binding protein [K11688]
* HU731_001165: TRAP transporter small permease [K11689]
* HU731_005055: TRAP transporter small permease [K11689]
* dctM (HU731_001170): C4-dicarboxylate TRAP transporter large permease protein DctM [K11690]
* HU731_004575: TolC family protein [K12340]
* HU731_018480: TolC family outer membrane protein [K12340]
* HU731_009610: GNAT family N-acetyltransferase [K13061; EC 2.3.1.184]
* HU731_022080: chemotaxis protein CheR [K13486]
* HU731_022070: methyl-accepting chemotaxis protein [K13487]
* HU731_022095: chemotaxis response regulator protein-glutamate methylesterase [K13491; EC 3.1.1.61]
* HU731_026110: PAS domain S-box protein [K13924; EC 2.1.1.80, 3.1.1.61]
* mprF (HU731_010205): bifunctional lysylphosphatidylglycerol flippase/synthetase MprF [K14205; EC 2.3.2.3]
* HU731_020265: sensor histidine kinase [K15011; EC 2.7.13.3]
* HU731_021715: sensor histidine kinase [K17060; EC 2.7.13.3]
* msrQ (HU731_011265): methionine sulfoxide reductase heme-binding subunit [K17247]
* HU731_001120: HAMP domain-containing protein [K18072; EC 2.7.13.3]
* HU731_009845: OprD family porin [K18093; EC 3.4.21.-]
* HU731_004200: sensor histidine kinase [K19609; EC 2.7.13.3]
* HU731_020205: TonB-dependent siderophore receptor [K19611]
* HU731_024615: response regulator [K20973; EC 2.7.13.3]
* HU731_025040: response regulator [K20974; EC 2.7.13.3]
* HU731_013265: RNA polymerase sigma factor [K23514]
* HU731_016760: sigma-70 family RNA polymerase sigma factor [K23514]
* HU731_021315: sigma-70 family RNA polymerase sigma factor [K23514]
* HU731_025715: sigma-70 family RNA polymerase sigma factor [K23514]
* HU731_027955: sigma-70 family RNA polymerase sigma factor [K23514]
* HU731_011745: carbon starvation protein A [K23676]
* HU731_004160: low molecular weight phosphotyrosine protein phosphatase [K25307; EC 3.1.3.48]
* HU731_019185: PAS domain-containing protein [K27076; EC 2.7.13.3]
